Organism: Leptospira fainei serovar Hurstbridge str. BUT 6. Proteins placed by automatic annotation (unreviewed entries).

Member: apolipoprotein N-acyltransferase (EC 2.3.1.269). Genes: lnt (LEP1GSC058_3969, S3URE4), lnt (LEP1GSC058_3160, S3UYB6)
  N-terminal S-1,2-diacyl-sn-glyceryl-L-cysteinyl-[lipoprotein] + a glycerophospholipid = N-acyl-S-1,2-diacyl-sn-glyceryl-L-cysteinyl-[lipoprotein] + a 2-acyl-sn-glycero-3-phospholipid + H(+) [RHEA:48228]

Pathway: lipoprotein biosynthesis (N-acyl transfer) (protein modification) in Leptospira fainei serovar Hurstbridge str. BUT 6.
